# Nucleotide excision repair - Pseudoxanthomonas mexicana
KEGG pathway pmex03420
Organism: Pseudoxanthomonas mexicana (Prokaryotes > Bacteria > other Gammaproteobacteria > Pseudoxanthomonas)
The steps and any description are KEGG's general ones. This genome's genes are matched to them by orthology.
Class: Genetic Information Processing > Replication and repair

Nucleotide excision repair (NER) is a mechanism to recognize and repair bulky DNA damage caused by compounds, environmental carcinogens, and exposure to UV-light. In humans hereditary defects in the NER pathway are linked to at least three diseases: xeroderma pigmentosum (XP), Cockayne syndrome (CS), and trichothiodystrophy (TTD). The repair of damaged DNA involves at least 30 polypeptides within two different sub-pathways of NER known as transcription-coupled repair (TCR-NER) and global genome repair (GGR-NER). TCR refers to the expedited repair of lesions located in the actively transcribed strand of genes by RNA polymerase II (RNAP II). In GGR-NER the first step of damage recognition involves XPC-hHR23B complex together with XPE complex (in prokaryotes, uvrAB complex). The following steps of GGR-NER and TCR-NER are similar.

## Genes
mfd (H4W19_01160): transcription-repair coupling factor [K03723; EC 5.6.2.4]
uvrA (H4W19_07555): excinuclease ABC subunit UvrA [K03701]
uvrB (H4W19_08345): excinuclease ABC subunit UvrB [K03702]
uvrC (H4W19_06050): excinuclease ABC subunit UvrC [K03703]
uvrD (H4W19_12035): DNA helicase II [K03657; EC 5.6.2.4]
polA (H4W19_12020): DNA polymerase I [K02335; EC 2.7.7.7]
ligA (H4W19_05800): NAD-dependent DNA ligase LigA [K01972; EC 6.5.1.2]
